AGORA2 Acidobacterium ailaaui PMMR2: Nucleotide interconversion
Organism: Acidobacterium ailaaui PMMR2
52 reactions and 32 genes.

- AMP + ATP ⇌ 2 ADP in the cytosol. Adenylate Kinase (EC 2.7.4.3), encoded by N655_RS0109165. Rhea 12976; KEGG R00127; MetaNetX MNXR95450.
- ATP → 3,5-cyclic AMP(1-) + Diphosphate in the cytosol. Adenylate Cyclase (EC 4.6.1.1), encoded by (N655_RS0111630 or N655_RS0106410 or N655_RS0111145) or (N655_RS0111630 or N655_RS0106410 or N655_RS0111145). Rhea 15392; KEGG R00089; MetaNetX MNXR95444.
- ADPribose + H2O → AMP + 2 H+ + alpha-D-Ribose 5-phosphate in the cytosol. ADPribose Diphosphatase (EC 3.6.1.13), encoded by N655_RS0115270 or N655_RS0114395. MetaNetX MNXR95480.
- L-aspartate + GTP + IMP → N6-(1,2-Dicarboxyethyl)-AMP + GDP + 2 H+ + phosphate in the cytosol. Adenylosuccinate Synthase (EC 6.3.4.4), encoded by N655_RS0107410. Rhea 15756; KEGG R01135; MetaNetX MNXR95495.
- H2O + adenosine 3,5-bismonophosphate(4-) → AMP + phosphate in the cytosol. 3, 5-Bisphosphate Nucleotidase (EC 3.1.3.7, 3.1.3.97), no gene assigned. Rhea 10043; KEGG R00188; MetaNetX MNXR96321.
- ATP + Cytidine → ADP + CMP + H+ in the cytosol. ATPcytidine 5-Phosphotransferase (EC 2.7.1.213, 2.7.1.48), encoded by N655_RS16435. Rhea 24677; KEGG R00513; MetaNetX MNXR97041.
- Cytidine + GTP → CMP + GDP + H+ in the cytosol. cytidine kinase (GTP) (EC 2.7.1.213, 2.7.1.48), encoded by N655_RS16435. Rhea 28165; KEGG R00517; MetaNetX MNXR97042.
- ATP + CMP ⇌ ADP + CDP in the cytosol. Cytidylate Kinase (CMP) (EC 2.7.4.14, 2.7.4.25), encoded by N655_RS0104155 or N655_RS0106120. Rhea 11603; KEGG R00512; MetaNetX MNXR97047.
- ATP + CDP ⇌ ADP + CTP in the cytosol. Nucleoside-Diphosphate Kinase (ATP:CDP) (EC 2.7.4.6), encoded by N655_RS0108935. Rhea 25240; KEGG R00570; MetaNetX MNXR101936.
- CTP + H2O + H+ → Ammonium + UTP in the cytosol. dCTP deaminase (EC 3.5.4.13), encoded by N655_RS0103870. MetaNetX MNXR82167.
- ATP + Ammonium + UTP → ADP + CTP + 2 H+ + phosphate in the cytosol. CTP Synthase (NH3) (EC 6.3.4.2), encoded by N655_RS0105540. Rhea 16600; KEGG R00571; MetaNetX MNXR96944.
- Cytidine + UTP → CMP + H+ + UDP in the cytosol. UTPcytidine 5-phosphotransferase (EC 2.7.1.48), encoded by N655_RS16435. MetaNetX MNXR73672.
- ATP + UDP ⇌ ADP + UTP in the cytosol. Nucleoside-Diphosphate Kinase (ATP:UDP) (EC 2.7.4.6), encoded by N655_RS0108935. Rhea 25101; KEGG R00156; MetaNetX MNXR101935.
- CDP + Reduced thioredoxin → dCDP + H2O + Oxidized thioredoxin in the cytosol. Ribonucleoside-Diphosphate Reductase (CDP) (EC 1.17.4.1), encoded by N655_RS0115705 or N655_RS0115710. KEGG R02024; MetaNetX MNXR104064.
- ATP + dCMP ⇌ ADP + dCDP in the cytosol. Cytidylate Kinase (dCMP) (EC 2.7.4.13, 2.7.4.14, 2.7.4.25), encoded by N655_RS0106120 or N655_RS0104155. Rhea 25097; KEGG R01665; MetaNetX MNXR97053.
- ATP + dCDP ⇌ ADP + dCTP in the cytosol. Nucleoside-Diphosphate Kinase (ATP:dCDP) (EC 2.7.4.6), encoded by N655_RS0108935. Rhea 27681; KEGG R02326; MetaNetX MNXR101939.
- dCTP + H2O + H+ → dUTP + Ammonium in the cytosol. dCTP deaminase (EC 3.5.4.13), encoded by N655_RS0103870. Rhea 22683; KEGG R02325; MetaNetX MNXR97201.
- ATP + dUDP ⇌ ADP + dUTP in the cytosol. Nucleoside-Diphosphate Kinase (ATP:dUDP) (EC 2.7.4.6), encoded by N655_RS0108935. Rhea 28585; KEGG R02331; MetaNetX MNXR101938.
- 2-deoxyadenosine + H2O + H+ → Deoxyinosine + Ammonium in the cytosol. Deoxyadenosine Deaminase (EC 3.5.4.4), encoded by N655_RS0106480 or N655_RS0107915. Rhea 28193; KEGG R02556; MetaNetX MNXR97076.
- ATP + 2-deoxyadenosine → ADP + dAMP(2-) + H+ in the cytosol. Deoxyadenosine Kinase (EC 2.7.1.145, 2.7.1.74, 2.7.1.76), encoded by N655_RS0110165 and N655_RS0110165. Rhea 23455; KEGG R02089; MetaNetX MNXR97079.
- ATP + dAMP(2-) ⇌ ADP + dADP in the cytosol. ATP:AMP Phosphotransferase Ec:2.7.4.11, encoded by N655_RS0109165. MetaNetX MNXR68634.
- dATP + GMP ⇌ dADP + GDP in the cytosol. guanylate kinase (GMPdATP) (EC 2.7.4.8), encoded by N655_RS0114860. MetaNetX MNXR69139.
- ATP + dADP ⇌ ADP + dATP in the cytosol. Nucleoside-Diphosphate Kinase (ATP:dADP) (EC 2.7.4.6), encoded by N655_RS0108935. Rhea 27677; KEGG R01137; MetaNetX MNXR101940.
- ATP + Deoxyuridine → ADP + dUMP + H+ in the cytosol. Deoxyuridine Kinase (ATP:Deoxyuridine) (EC 2.7.1.145, 2.7.1.21), encoded by N655_RS0114195. Rhea 28209; KEGG R02099; MetaNetX MNXR97817.
- dUMP + 5,10-Methylenetetrahydrofolate → 7,8-Dihydrofolate + dTMP in the cytosol. Thymidylate Synthase (EC 2.1.1.45), no gene assigned. KEGG R02101; MetaNetX MNXR104889.
- ATP + dTMP → ADP + dTDP in the cytosol. DTMP Kinase (EC 2.7.4.12, 2.7.4.13, 2.7.4.9), encoded by N655_RS0114400. Rhea 13520; KEGG R02094; MetaNetX MNXR97804.
- ATP + dTDP ⇌ ADP + dTTP in the cytosol. Nucleoside-Diphosphate Kinase (ATP:dTDP) (EC 2.7.4.6), encoded by N655_RS0108935. Rhea 27685; KEGG R02093; MetaNetX MNXR101937.
- Deoxyuridine + phosphate ⇌ 2-Deoxy-D-ribose 1-phosphate + uracil in the cytosol. Deoxyuridine Phosphorylase (EC 2.4.2.1, 2.4.2.2, 2.4.2.3, 2.4.2.4), encoded by N655_RS0100080 or N655_RS0112630. Rhea 22827; KEGG R02484; MetaNetX MNXR97818.
- Guanosine + H2O → Guanine + D-ribose in the cytosol. Guanosine ribohydrolase (EC 3.2.2.1), encoded by N655_RS19355. MetaNetX MNXR69180.
- H2O + IMP + NAD+ → H+ + NADH + Xanthosine 5-phosphate in the cytosol. IMP Dehydrogenase (EC 1.1.1.205), encoded by N655_RS0110600 or N655_RS0111780. Rhea 11711; KEGG R01130; MetaNetX MNXR100830.
- ATP + L-glutamine + H2O + Xanthosine 5-phosphate → AMP + L-glutamate + GMP + 2 H+ + Diphosphate in the cytosol. GMP Synthase (EC 6.3.5.2), encoded by N655_RS0109615. Rhea 11683; KEGG R01231; MetaNetX MNXR100384.
- ATP + GMP ⇌ ADP + GDP in the cytosol. Guanylate Kinase (GMP:ATP) (EC 2.7.4.8), encoded by N655_RS0114860. Rhea 20783; KEGG R00332; MetaNetX MNXR100144.
- H2O + Inosine → Hypoxanthine + D-ribose in the cytosol. Inosine hydrolase (EC 3.2.2.8), encoded by N655_RS19355. MetaNetX MNXR69281.
- H2O + Hypoxanthine + NAD+ → H+ + NADH + Xanthine in the cytosol. hypoxanthine dehydrogenase (EC 1.17.1.4), encoded by N655_RS0107505. Rhea 24673; KEGG R01768; MetaNetX MNXR100747.
- phosphate + xanthosine ⇌ alpha-D-Ribose 1-phosphate + Xanthine in the cytosol. Purine-Nucleoside Phosphorylase (Xanthosine) (EC 2.4.2.-, 2.4.2.1), encoded by N655_RS0100080. Rhea 27641; KEGG R02297; MetaNetX MNXR103349.
- Adenosine + phosphate ⇌ Adenine + alpha-D-Ribose 1-phosphate in the cytosol. Purine-Nucleoside Phosphorylase (Adenosine) (EC 2.4.2.1), encoded by N655_RS0100080. Rhea 27645; KEGG R01561; MetaNetX MNXR103343.
- ATP + GDP ⇌ ADP + GTP in the cytosol. Nucleoside-Diphosphate Kinase (ATP:GDP) (EC 2.7.4.6), encoded by N655_RS0108935. Rhea 27689; KEGG R00330; MetaNetX MNXR96119.
- H2O + Guanosine 3,5-bis(diphosphate) → GDP + Diphosphate in the cytosol. guanosine-3,5-bis(diphosphate) 3-diphosphatase (EC 3.1.7.2), encoded by N655_RS0105840. MetaNetX MNXR69771.
- ADP + Reduced thioredoxin → dADP + H2O + Oxidized thioredoxin in the cytosol. Ribonucleoside-Diphosphate Reductase (ADP) (EC 1.17.4.1), encoded by N655_RS0115705 or N655_RS0115710. KEGG R02017; MetaNetX MNXR104060.
- GDP + Reduced thioredoxin → dGDP + H2O + Oxidized thioredoxin in the cytosol. Ribonucleoside-Diphosphate Reductase (GDP) (EC 1.17.4.1), encoded by N655_RS0115705 or N655_RS0115710. KEGG R02019; MetaNetX MNXR104062.
- ATP + dGMP ⇌ ADP + dGDP in the cytosol. Deoxyguanylate Kinase (dGMP:ATP) (EC 2.7.4.12, 2.7.4.13, 2.7.4.8), encoded by N655_RS0114860. Rhea 12700; KEGG R02090; MetaNetX MNXR97320.
- ATP + dGDP ⇌ ADP + dGTP in the cytosol. Nucleoside-Diphosphate Kinase (ATP:dGDP) (EC 2.7.4.6), encoded by N655_RS0108935. Rhea 27693; KEGG R01857; MetaNetX MNXR96118.
- dGTP + H2O → Deoxyguanosine + triphosphate(5-) in the cytosol. Nucleoside triphosphate tripolyhydrolase (EC 3.1.5.1), encoded by N655_RS0114100. MetaNetX MNXR69563.
- ATP + Deoxyguanosine → ADP + dGMP + H+ in the cytosol. ATP:Deoxyguanosine 5-Phosphotransferase (EC 2.7.1.113), encoded by N655_RS0110165 and N655_RS0110165. MetaNetX MNXR1527.
- AMP + triphosphate(5-) ⇌ ADP + Diphosphate in the cytosol. adenylate kinase (Inorganic triphosphate) (EC 2.7.4.3), encoded by N655_RS0109165. MetaNetX MNXR480.
- Reduced thioredoxin + UDP → dUDP + H2O + Oxidized thioredoxin in the cytosol. Ribonucleoside-Diphosphate Reductase (UDP) (EC 1.17.4.1), encoded by N655_RS0115705 or N655_RS0115710. KEGG R02018; MetaNetX MNXR104066.
- ATP + H+ + sulfate → 5-adenylyl sulfate(2-) + Diphosphate in the cytosol. Sulfate Adenylyltransferase (EC 2.7.7.4), encoded by N655_RS0115430 or N655_RS19395. KEGG R00529; MetaNetX MNXR104240.
- ATP + Thymidine → ADP + dTMP + H+ in the cytosol. Thymidine Kinase (ATP:Thymidine) (EC 2.7.1.145, 2.7.1.21), encoded by N655_RS0114195. KEGG R01567; MetaNetX MNXR104885.
- ATP + UMP → ADP + UDP in the cytosol. uridylate kinase (UMP) (EC 2.7.4.22), no gene assigned.
- H2O + xanthosine → D-ribose + Xanthine in the cytosol. Xanthosine hydrolase (EC 3.2.2.8), encoded by N655_RS19355. MetaNetX MNXR70077.
- Cytidine + ITP(3-) → CMP + H+ + IDP(3-) in the cytosol. ITPcytidine 5-phosphotransferase (EC 2.7.4.14), encoded by N655_RS0104155 or N655_RS0106120. MetaNetX MNXR73711.
- ATP + IDP(3-) ⇌ ADP + ITP(3-) in the cytosol. Nucleoside-Diphosphate Kinase (ATP:IDP) (EC 2.7.4.6), encoded by N655_RS0108935. Rhea 30350; KEGG R00722; MetaNetX MNXR101941.

Genes: N655_RS0109165, N655_RS0111630, N655_RS0106410, N655_RS0111145, N655_RS0115270, N655_RS0114395, N655_RS0107410, N655_RS0105540, N655_RS16435, N655_RS0104155, N655_RS0106120, N655_RS0106480, N655_RS0107915, N655_RS0110165, N655_RS0103870, N655_RS0114860, N655_RS0114400, N655_RS0114195, N655_RS0100080, N655_RS0112630, N655_RS0109615, N655_RS19355, N655_RS0107505, N655_RS0110600, N655_RS0111780, N655_RS0108935, N655_RS0114100, N655_RS0105840, N655_RS0115705, N655_RS0115710, N655_RS0115430, N655_RS19395